Pathway: O-Antigen repeat unit biosynthesis - Lactobacillus helsingborgensis
KEGG pathway lhs00542
Organism: Lactobacillus helsingborgensis (Prokaryotes > Bacteria > Bacilli > Lactobacillus)
Projected from a reference pathway through KEGG orthologs, so not all of it need apply to this organism.
Class: Metabolism > Glycan biosynthesis and metabolism

Genes
DLD54_03105: undecaprenyl/decaprenyl-phosphate alpha-N-acetylglucosaminyl 1-phosphate transferase [K02851; EC 2.7.8.33, 2.7.8.35]
